MapMan bin: Lipid metabolism > fatty acid biosynthesis > acetyl-CoA generation > plastidial pyruvate dehydrogenase complex > E1 pyruvate dehydrogenase subcomplex > subunit beta
Species: Zostera marina
Database: MapMan bin assignment (PLAZA 5.0)
Identifier: 5.1.2.2.1.2
Parent bin: Lipid metabolism > fatty acid biosynthesis > acetyl-CoA generation > plastidial pyruvate dehydrogenase complex > E1 pyruvate dehydrogenase subcomplex

Genes assigned to this bin (1):
- Zosma01g36670
